Serine biosynthesis in Lacimicrobium alkaliphilum YelD216

Genome GCF_001466725.1 (Gammaproteobacteria); 4 of 4 orthologous groups present.

- SerA, Phosphoglycerate dehydrogenase (COG0111; EC 1.1.1.95): AT746_RS05140 (WP_062477378.1, 376 aa), AT746_RS15365 (WP_062481963.1, 409 aa)
  (2R)-3-phosphoglycerate + NAD(+) = 3-phosphooxypyruvate + NADH + H(+)
- SerC, Phosphoserine aminotransferase (COG1932; EC 2.6.1.52): AT746_RS09945 (WP_062479868.1, 361 aa)
  (1) O-phospho-L-serine + 2-oxoglutarate = 3-phosphooxypyruvate + L-glutamate. (2) 4-(phosphooxy)-L-threonine + 2-oxoglutarate = (R)-3-hydroxy-2-oxo-4-phosphooxybutanoate + L-glutamate
- SerB, Phosphoserine phosphatase (COG0560; EC 3.1.3.3): AT746_RS02010 (WP_062475741.1, 239 aa), AT746_RS05020 (WP_231731020.1, 357 aa)
  (1) O-phospho-L-serine + H2O = L-serine + phosphate. (2) O-phospho-D-serine + H2O = D-serine + phosphate
- GlyA, Glycine/serine hydroxymethyltransferase (COG0112; EC 2.1.2.1): AT746_RS13785 (WP_062481240.1, 418 aa)
  (6R)-5,10-methylene-5,6,7,8-tetrahydrofolate + glycine + H2O = (6S)-5,6,7,8-tetrahydrofolate + L-serine
